One subsystem of EMBL GEMs Bradyrhizobium oligotrophicum S58, a genome-scale metabolic model of Bradyrhizobium oligotrophicum S58: 129 reactions and 67 genes.
The model file names no subsystems; reactions are grouped by the subsystem or pathway that their identifiers have in BiGG, VMH, KEGG or MetaCyc, so a group may be only a fragment of its pathway.

1. 3-oxoacyl-[acyl-carrier-protein] reductase (n-C4:0), EC 1.1.1.100
   Acetoacetyl-ACP + H+ + NADPH <=> (3R)-3-Hydroxyacyl-[acyl-carrier protein] + NADP+  (cytosol)
   Genes: S58_RS11075 or S58_RS16120 or fabG or S58_RS22050 or S58_RS32535 or S58_RS34260

2. 3-hydroxyacyl-[acyl-carrier-protein] dehydratase (n-C4:0), EC 4.2.1.58
   (3R)-3-Hydroxyacyl-[acyl-carrier protein] => But-2-enoyl-[acyl-carrier protein] + H2O  (cytosol)
   Genes: fabA or S58_RS14695 or fabZ

3. Enoyl-[acyl-carrier-protein] reductase (NADH) (n-C4:0), EC 2.3.1.-
   But-2-enoyl-[acyl-carrier protein] + H+ + NADH => Butyryl-ACP (n-C4:0ACP) + NAD+  (cytosol)
   Genes: S58_RS15925 or fabI

4. 3-oxoacyl-[acyl-carrier-protein] synthase (n-C6:0), EC 2.3.1.86
   Butyryl-ACP (n-C4:0ACP) + H+ + Malonyl-[acyl-carrier protein] => 3-Oxohexanoyl-[acyl-carrier protein] + Acyl carrier protein + CO2  (cytosol)
   Genes: fabB or S58_RS16325 or fabF

5. 3-oxoacyl-[acyl-carrier-protein] reductase (n-C6:0), EC 2.3.1.86
   3-Oxohexanoyl-[acyl-carrier protein] + H+ + NADPH <=> (R)-3-Hydroxyhexanoyl-[acyl-carrier protein] + NADP+  (cytosol)
   Genes: S58_RS11075 or S58_RS16120 or fabG or S58_RS22050 or S58_RS32535 or S58_RS34260

6. 3-hydroxyacyl-[acyl-carrier-protein] dehydratase (n-C6:0), EC 4.2.1.59
   (R)-3-Hydroxyhexanoyl-[acyl-carrier protein] => H2O + Trans-Hex-2-enoyl-[acyl-carrier protein]  (cytosol)
   Genes: fabA or S58_RS14695 or fabZ

7. Enoyl-[acyl-carrier-protein] reductase (NADH) (n-C6:0), EC 2.3.1.-
   H+ + NADH + Trans-Hex-2-enoyl-[acyl-carrier protein] => Hexanoyl-ACP (n-C6:0ACP) + NAD+  (cytosol)
   Genes: S58_RS15925 or fabI

8. 3-oxoacyl-[acyl-carrier-protein] synthase (n-C8:0), EC 2.3.1.86
   H+ + Hexanoyl-ACP (n-C6:0ACP) + Malonyl-[acyl-carrier protein] => 3-Oxooctanoyl-[acyl-carrier protein] + Acyl carrier protein + CO2  (cytosol)
   Genes: fabB or S58_RS16325 or fabF

9. 3-oxoacyl-[acyl-carrier-protein] reductase (n-C8:0), EC 2.3.1.86
   3-Oxooctanoyl-[acyl-carrier protein] + H+ + NADPH <=> (R)-3-Hydroxyoctanoyl-[acyl-carrier protein] + NADP+  (cytosol)
   Genes: S58_RS11075 or S58_RS16120 or fabG or S58_RS22050 or S58_RS32535 or S58_RS34260

10. 3-hydroxyacyl-[acyl-carrier-protein] dehydratase (n-C8:0), EC 4.2.1.59
   (R)-3-Hydroxyoctanoyl-[acyl-carrier protein] => H2O + Trans-Oct-2-enoyl-[acyl-carrier protein]  (cytosol)
   Genes: fabA or S58_RS14695 or fabZ

11. Enoyl-[acyl-carrier-protein] reductase (NADH) (n-C8:0), EC 2.3.1.-
   H+ + NADH + Trans-Oct-2-enoyl-[acyl-carrier protein] => NAD+ + Octanoyl-ACP (n-C8:0ACP)  (cytosol)
   Genes: S58_RS15925 or fabI

12. 3-oxoacyl-[acyl-carrier-protein] synthase (n-C10:0), EC 2.3.1.86
   H+ + Malonyl-[acyl-carrier protein] + Octanoyl-ACP (n-C8:0ACP) => 3-Oxodecanoyl-[acyl-carrier protein] + Acyl carrier protein + CO2  (cytosol)
   Genes: fabB or S58_RS16325 or fabF

13. 3-oxoacyl-[acyl-carrier-protein] reductase (n-C10:0), EC 2.3.1.86
   3-Oxodecanoyl-[acyl-carrier protein] + H+ + NADPH <=> (R)-3-Hydroxydecanoyl-[acyl-carrier protein] + NADP+  (cytosol)
   Genes: S58_RS11075 or S58_RS16120 or fabG or S58_RS22050 or S58_RS32535 or S58_RS34260

14. 3-hydroxyacyl-[acyl-carrier-protein] dehydratase (n-C10:0), EC 4.2.1.59
   (R)-3-Hydroxydecanoyl-[acyl-carrier protein] => H2O + Trans-Dec-2-enoyl-[acyl-carrier protein]  (cytosol)
   Genes: fabA or S58_RS14695 or fabZ

15. Enoyl-[acyl-carrier-protein] reductase (NADH) (n-C10:0), EC 2.3.1.-
   H+ + NADH + Trans-Dec-2-enoyl-[acyl-carrier protein] => Decanoyl-ACP (n-C10:0ACP) + NAD+  (cytosol)
   Genes: S58_RS15925 or fabI

16. 3-oxoacyl-[acyl-carrier-protein] synthase (n-C12:0), EC 2.3.1.86
   Decanoyl-ACP (n-C10:0ACP) + H+ + Malonyl-[acyl-carrier protein] => 3-Oxododecanoyl-[acyl-carrier protein] + Acyl carrier protein + CO2  (cytosol)
   Genes: fabB or S58_RS16325 or fabF

17. 3-oxoacyl-[acyl-carrier-protein] reductase (n-C12:0), EC 2.3.1.86
   3-Oxododecanoyl-[acyl-carrier protein] + H+ + NADPH <=> (R)-3-Hydroxydodecanoyl-[acyl-carrier protein] + NADP+  (cytosol)
   Genes: S58_RS11075 or S58_RS16120 or fabG or S58_RS22050 or S58_RS32535 or S58_RS34260

18. 3-hydroxyacyl-[acyl-carrier-protein] dehydratase (n-C12:0), EC 4.2.1.59
   (R)-3-Hydroxydodecanoyl-[acyl-carrier protein] => H2O + Trans-Dodec-2-enoyl-[acyl-carrier protein]  (cytosol)
   Genes: fabA or S58_RS14695 or fabZ

19. Enoyl-[acyl-carrier-protein] reductase (NADH) (n-C12:0), EC 2.3.1.-
   H+ + NADH + Trans-Dodec-2-enoyl-[acyl-carrier protein] => Dodecanoyl-ACP (n-C12:0ACP) + NAD+  (cytosol)
   Genes: S58_RS15925 or fabI

20. 3-oxoacyl-[acyl-carrier-protein] synthase (n-C14:0), EC 2.3.1.86
   Dodecanoyl-ACP (n-C12:0ACP) + H+ + Malonyl-[acyl-carrier protein] => 3-Oxotetradecanoyl-[acyl-carrier protein] + Acyl carrier protein + CO2  (cytosol)
   Genes: fabB or S58_RS16325 or fabF

21. 3-oxoacyl-[acyl-carrier-protein] reductase (n-C14:0), EC 2.3.1.86
   3-Oxotetradecanoyl-[acyl-carrier protein] + H+ + NADPH <=> (R)-3-Hydroxytetradecanoyl-[acyl-carrier protein] + NADP+  (cytosol)
   Genes: S58_RS11075 or S58_RS16120 or fabG or S58_RS22050 or S58_RS32535 or S58_RS34260

22. 3-hydroxyacyl-[acyl-carrier-protein] dehydratase (n-C14:0), EC 4.2.1.59
   (R)-3-Hydroxytetradecanoyl-[acyl-carrier protein] => H2O + Trans-Tetradec-2-enoyl-[acyl-carrier protein]  (cytosol)
   Genes: fabA or S58_RS14695 or fabZ

23. Enoyl-[acyl-carrier-protein] reductase (NADH) (n-C14:0), EC 2.3.1.-
   H+ + NADH + Trans-Tetradec-2-enoyl-[acyl-carrier protein] => Myristoyl-ACP (n-C14:0ACP) + NAD+  (cytosol)
   Genes: S58_RS15925 or fabI

24. 3-oxoacyl-[acyl-carrier-protein] synthase (n-C16:0), EC 2.3.1.86
   H+ + Malonyl-[acyl-carrier protein] + Myristoyl-ACP (n-C14:0ACP) => 3-Oxohexadecanoyl-[acyl-carrier protein] + Acyl carrier protein + CO2  (cytosol)
   Genes: fabB or S58_RS16325 or fabF

25. 3-oxoacyl-[acyl-carrier-protein] reductase (n-C16:0), EC 2.3.1.86
   3-Oxohexadecanoyl-[acyl-carrier protein] + H+ + NADPH <=> R-3-hydroxypalmitoyl-[acyl-carrier protein] + NADP+  (cytosol)
   Genes: S58_RS11075 or S58_RS16120 or fabG or S58_RS22050 or S58_RS32535 or S58_RS34260

26. 3-hydroxyacyl-[acyl-carrier-protein] dehydratase (n-C16:0), EC 4.2.1.59
   R-3-hydroxypalmitoyl-[acyl-carrier protein] => H2O + Trans-Hexadec-2-enoyl-[acyl-carrier protein]  (cytosol)
   Genes: fabA or S58_RS14695 or fabZ

27. Enoyl-[acyl-carrier-protein] reductase (NADH) (n-C16:0), EC 1.3.1.9
   H+ + NADH + Trans-Hexadec-2-enoyl-[acyl-carrier protein] => NAD+ + Palmitoyl-ACP (n-C16:0ACP)  (cytosol)
   Genes: S58_RS15925 or fabI

28. 3-oxoacyl-[acyl-carrier-protein] synthase (n-C18:0), EC 2.3.1.41
   H+ + Malonyl-[acyl-carrier protein] + Palmitoyl-ACP (n-C16:0ACP) => 3-Oxooctadecanoyl-[acyl-carrier protein] + Acyl carrier protein + CO2  (cytosol)
   Genes: fabB or S58_RS16325 or fabF

29. 3-oxoacyl-[acyl-carrier-protein] reductase (n-C18:0), EC 1.1.1.100
   3-Oxooctadecanoyl-[acyl-carrier protein] + H+ + NADPH <=> (R)-3-Hydroxyoctadecanoyl-[acyl-carrier protein] + NADP+  (cytosol)
   Genes: S58_RS11075 or S58_RS16120 or fabG or S58_RS22050 or S58_RS32535 or S58_RS34260

30. 3-hydroxyacyl-[acyl-carrier-protein] dehydratase (n-C18:0), EC 4.2.1.61
   (R)-3-Hydroxyoctadecanoyl-[acyl-carrier protein] => H2O + Trans-octadec-2-enoyl-[acyl-carrier protein]  (cytosol)
   Genes: fabA or S58_RS14695 or fabZ

31. Enoyl-[acyl-carrier-protein] reductase (NADH) (n-C18:0), EC 1.3.1.9
   H+ + NADH + Trans-octadec-2-enoyl-[acyl-carrier protein] => NAD+ + Octadecanoyl-ACP (n-C18:0ACP)  (cytosol)
   Genes: S58_RS15925 or fabI

32. Enoyl-[acyl-carrier-protein] reductase (NADPH) (n-C18:0), EC 1.3.1.10
   H+ + NADPH + Trans-octadec-2-enoyl-[acyl-carrier protein] => NADP+ + Octadecanoyl-ACP (n-C18:0ACP)  (cytosol)
   Genes: fabI

33. Acyl-[acyl-carrier-protein] synthetase (n-C14:0), EC 6.2.1.20
   Acyl carrier protein + ATP + Tetradecanoate (n-C14:0) => AMP + Myristoyl-ACP (n-C14:0ACP) + Diphosphate  (cytosol)
   Genes: S58_RS03450 or S58_RS11825 or S58_RS16195 or (S58_RS20430 and S58_RS11825)

34. Acyl-[acyl-carrier-protein] synthetase  (n-C14:1), EC 6.2.1.20
   Acyl carrier protein + ATP + Tetradecenoate (n-C14:1) => AMP + Diphosphate + Cis-tetradec-7-enoyl-[acyl-carrier protein] (n-C14:1)  (cytosol)
   Genes: S58_RS03450 or S58_RS11825 or S58_RS16195 or (S58_RS20430 and S58_RS11825)

35. 3-oxoacyl-[acyl-carrier-protein] synthase (n-C16:1), EC 2.3.1.41
   H+ + Malonyl-[acyl-carrier protein] + Cis-tetradec-7-enoyl-[acyl-carrier protein] (n-C14:1) => 3-oxo-cis-palm-9-eoyl-[acyl-carrier protein] + Acyl carrier protein + CO2  (cytosol)
   Genes: fabB or S58_RS16325 or fabF

36. 3-oxoacyl-[acyl-carrier-protein] reductase (n-C16:1), EC 1.1.1.100
   3-oxo-cis-palm-9-eoyl-[acyl-carrier protein] + H+ + NADPH => (R)-3-hydroxy-cis-palm-9-eoyl-[acyl-carrier protein] + NADP+  (cytosol)
   Genes: S58_RS11075 or S58_RS16120 or fabG or S58_RS22050 or S58_RS32535 or S58_RS34260

37. 3-hydroxyacyl-[acyl-carrier-protein] dehydratase (n-C16:1), EC 4.2.1.61
   (R)-3-hydroxy-cis-palm-9-eoyl-[acyl-carrier protein] => H2O + Trans-3-cis-9-palmitoleoyl-[acyl-carrier protein]  (cytosol)
   Genes: fabA or S58_RS14695 or fabZ

38. Enoyl-[acyl-carrier-protein] reductase (NADH) (n-C16:1), EC 1.3.1.9
   H+ + NADH + Trans-3-cis-9-palmitoleoyl-[acyl-carrier protein] => Cis-hexadec-9-enoyl-[acyl-carrier protein] (n-C16:1) + NAD+  (cytosol)
   Genes: S58_RS15925 or fabI

39. 3-oxoacyl-[acyl-carrier-protein] synthase (n-C18:1), EC 2.3.1.179
   H+ + Cis-hexadec-9-enoyl-[acyl-carrier protein] (n-C16:1) + Malonyl-[acyl-carrier protein] => 3-oxo-cis-vacc-11-enoyl-[acyl-carrier protein] + Acyl carrier protein + CO2  (cytosol)
   Genes: fabB or S58_RS16325 or fabF

40. 3-oxoacyl-[acyl-carrier-protein] reductase (n-C18:1), EC 1.1.1.100
   3-oxo-cis-vacc-11-enoyl-[acyl-carrier protein] + H+ + NADPH => (R)-3-hydroxy-cis-vacc-11-enoyl-[acyl-carrier protein] + NADP+  (cytosol)
   Genes: S58_RS11075 or S58_RS16120 or fabG or S58_RS22050 or S58_RS32535 or S58_RS34260

41. 3-hydroxyacyl-[acyl-carrier-protein] dehydratase (n-C18:1), EC 4.2.1.61
   (R)-3-hydroxy-cis-vacc-11-enoyl-[acyl-carrier protein] => H2O + Trans-3-cis-11-vacceoyl-[acyl-carrier protein]  (cytosol)
   Genes: fabA or S58_RS14695 or fabZ

42. Enoyl-[acyl-carrier-protein] reductase (NADH) (n-C18:1), EC 1.3.1.9
   H+ + NADH + Trans-3-cis-11-vacceoyl-[acyl-carrier protein] => NAD+ + Cis-octadec-11-enoyl-[acyl-carrier protein] (n-C18:1)  (cytosol)
   Genes: S58_RS15925 or fabI

43. Enoyl-[acyl-carrier-protein] reductase (NADPH) (n-C18:1), EC 1.3.1.10
   H+ + NADPH + Trans-3-cis-11-vacceoyl-[acyl-carrier protein] => NADP+ + Cis-octadec-11-enoyl-[acyl-carrier protein] (n-C18:1)  (cytosol)
   Genes: fabI

44. Acyl-[acyl-carrier-protein] synthetase  (n-C16:0), EC 6.2.1.20
   Acyl carrier protein + ATP + Hexadecanoate (n-C16:0) => AMP + Palmitoyl-ACP (n-C16:0ACP) + Diphosphate  (cytosol)
   Genes: S58_RS03450 or S58_RS11825 or S58_RS16195 or (S58_RS20430 and S58_RS11825)

45. Acyl-[acyl-carrier-protein] synthetase  (n-C16:1)
   Acyl carrier protein + ATP + Hexadecenoate (n-C16:1) => AMP + Cis-hexadec-9-enoyl-[acyl-carrier protein] (n-C16:1) + Diphosphate  (cytosol)
   Genes: S58_RS03450 or S58_RS11825 or S58_RS16195 or (S58_RS20430 and S58_RS11825)

46. Acyl-[acyl-carrier-protein] synthetase  (n-C18:1)
   Acyl carrier protein + ATP + Octadecenoate (n-C18:1) => AMP + Cis-octadec-11-enoyl-[acyl-carrier protein] (n-C18:1) + Diphosphate  (cytosol)
   Genes: S58_RS03450 or S58_RS11825 or S58_RS16195 or (S58_RS20430 and S58_RS11825)

47. Acyl-[acyl-carrier-protein] synthetase  (n-C18:0), EC 6.2.1.20
   Acyl carrier protein + ATP + Octadecanoate (n-C18:0) => AMP + Octadecanoyl-ACP (n-C18:0ACP) + Diphosphate  (cytosol)
   Genes: S58_RS03450 or S58_RS16195 or (S58_RS20430 and S58_RS11825)

48. Acyl-[acyl-carrier-protein] synthetase  (n-C12:0), EC 6.2.1.
   Acyl carrier protein + ATP + Dodecanoate (n-C12:0) => AMP + Dodecanoyl-ACP (n-C12:0ACP) + Diphosphate  (cytosol)
   Genes: S58_RS03450 or S58_RS16195 or (S58_RS20430 and S58_RS11825)

49. Acyl-[acyl-carrier-protein] synthetase  (n-C10:0), EC 6.2.1.20
   Acyl carrier protein + ATP + Decanoate (n-C10:0) => AMP + Decanoyl-ACP (n-C10:0ACP) + Diphosphate  (cytosol)
   Genes: S58_RS03450 or S58_RS16195 or (S58_RS20430 and S58_RS11825)

50. Acyl-[acyl-carrier-protein] synthetase  (n-C8:0), EC 6.2.1.
   Acyl carrier protein + ATP + Octanoate (n-C8:0) => AMP + Octanoyl-ACP (n-C8:0ACP) + Diphosphate  (cytosol)
   Genes: S58_RS03450 or S58_RS16195 or (S58_RS20430 and S58_RS11825)

51. Enoyl-[acyl-carrier-protein] reductase (NADPH) (n-C16:1), EC 1.3.1.10
   H+ + NADPH + Trans-3-cis-9-palmitoleoyl-[acyl-carrier protein] => Cis-hexadec-9-enoyl-[acyl-carrier protein] (n-C16:1) + NADP+  (cytosol)
   Genes: fabI

52. Enoyl-[acyl-carrier-protein] reductase (NADPH) (n-C16:0), EC 1.3.1.10
   H+ + NADPH + Trans-Hexadec-2-enoyl-[acyl-carrier protein] => NADP+ + Palmitoyl-ACP (n-C16:0ACP)  (cytosol)
   Genes: fabI

53. Enoyl-[acyl-carrier-protein] reductase (NADPH) (n-C14:0), EC 2.3.1.86
   H+ + NADPH + Trans-Tetradec-2-enoyl-[acyl-carrier protein] => Myristoyl-ACP (n-C14:0ACP) + NADP+  (cytosol)
   Genes: fabI

54. Enoyl-[acyl-carrier-protein] reductase (NADPH) (n-C12:0), EC 2.3.1.86
   H+ + NADPH + Trans-Dodec-2-enoyl-[acyl-carrier protein] => Dodecanoyl-ACP (n-C12:0ACP) + NADP+  (cytosol)
   Genes: fabI

55. Enoyl-[acyl-carrier-protein] reductase (NADPH) (n-C10:0), EC 2.3.1.86
   H+ + NADPH + Trans-Dec-2-enoyl-[acyl-carrier protein] => Decanoyl-ACP (n-C10:0ACP) + NADP+  (cytosol)
   Genes: fabI

56. Trans-2-decenoyl-ACP isomerase
   Trans-Dec-2-enoyl-[acyl-carrier protein] <=> Cis-dec-3-enoyl-[acyl-carrier protein] (n-C10:1)  (cytosol)
   Genes: fabA or fabZ

57. 3-oxoacyl-[acyl-carrier-protein] synthase (n-C12:1), EC 2.3.1.41
   Cis-dec-3-enoyl-[acyl-carrier protein] (n-C10:1) + H+ + Malonyl-[acyl-carrier protein] => 3-oxo-cis-dodec-5-enoyl-[acyl-carrier protein] + Acyl carrier protein + CO2  (cytosol)
   Genes: fabB or S58_RS16325 or fabF

58. 3-oxoacyl-[acyl-carrier-protein] reductase (n-C12:1), EC 1.1.1.100
   3-oxo-cis-dodec-5-enoyl-[acyl-carrier protein] + H+ + NADPH => (R)-3-hydroxy-cis-dodec-5-enoyl-[acyl-carrier protein] + NADP+  (cytosol)
   Genes: S58_RS11075 or S58_RS16120 or fabG or S58_RS22050 or S58_RS32535 or S58_RS34260

59. 3-hydroxyacyl-[acyl-carrier-protein] dehydratase (n-C12:1), EC 4.2.1.61
   (R)-3-hydroxy-cis-dodec-5-enoyl-[acyl-carrier protein] => H2O + Trans-3-cis-5-dodecenoyl-[acyl-carrier protein]  (cytosol)
   Genes: fabA or S58_RS14695 or fabZ

60. Enoyl-[acyl-carrier-protein] reductase (NADH) (n-C12:1), EC 1.3.1.9
   H+ + NADH + Trans-3-cis-5-dodecenoyl-[acyl-carrier protein] => Cis-dodec-5-enoyl-[acyl-carrier protein] (n-C12:1) + NAD+  (cytosol)
   Genes: S58_RS15925 or fabI

61. 3-oxoacyl-[acyl-carrier-protein] synthase (n-C14:1), EC 2.3.1.41
   Cis-dodec-5-enoyl-[acyl-carrier protein] (n-C12:1) + H+ + Malonyl-[acyl-carrier protein] => 3-oxo-cis-myristol-7-eoyl-[acyl-carrier protein] + Acyl carrier protein + CO2  (cytosol)
   Genes: fabB or S58_RS16325 or fabF

62. 3-oxoacyl-[acyl-carrier-protein] reductase (n-C14:1), EC 1.1.1.100
   3-oxo-cis-myristol-7-eoyl-[acyl-carrier protein] + H+ + NADPH => (R)-3-hydroxy-cis-myristol-7-eoyl-[acyl-carrier protein] + NADP+  (cytosol)
   Genes: S58_RS11075 or S58_RS16120 or fabG or S58_RS22050 or S58_RS32535 or S58_RS34260

63. 3-hydroxyacyl-[acyl-carrier-protein] dehydratase (n-C14:1), EC 4.2.1.61
   (R)-3-hydroxy-cis-myristol-7-eoyl-[acyl-carrier protein] => H2O + Trans-3-cis-7-myristoleoyl-[acyl-carrier protein]  (cytosol)
   Genes: fabA or S58_RS14695 or fabZ

64. Enoyl-[acyl-carrier-protein] reductase (NADH) (n-C14:1), EC 1.3.1.9
   H+ + NADH + Trans-3-cis-7-myristoleoyl-[acyl-carrier protein] => NAD+ + Cis-tetradec-7-enoyl-[acyl-carrier protein] (n-C14:1)  (cytosol)
   Genes: S58_RS15925 or fabI

65. Enoyl-[acyl-carrier-protein] reductase (NADPH) (n-C14:1), EC 1.3.1.10
   H+ + NADPH + Trans-3-cis-7-myristoleoyl-[acyl-carrier protein] => NADP+ + Cis-tetradec-7-enoyl-[acyl-carrier protein] (n-C14:1)  (cytosol)
   Genes: fabI

66. Enoyl-[acyl-carrier-protein] reductase (NADPH) (n-C12:1), EC 1.3.1.10
   H+ + NADPH + Trans-3-cis-5-dodecenoyl-[acyl-carrier protein] => Cis-dodec-5-enoyl-[acyl-carrier protein] (n-C12:1) + NADP+  (cytosol)
   Genes: fabI

67. Enoyl-[acyl-carrier-protein] reductase (NADPH) (n-C8:0), EC 2.3.1.86
   H+ + NADPH + Trans-Oct-2-enoyl-[acyl-carrier protein] => NADP+ + Octanoyl-ACP (n-C8:0ACP)  (cytosol)
   Genes: fabI

68. Enoyl-[acyl-carrier-protein] reductase (NADPH) (n-C6:0), EC 2.3.1.86
   H+ + NADPH + Trans-Hex-2-enoyl-[acyl-carrier protein] => Hexanoyl-ACP (n-C6:0ACP) + NADP+  (cytosol)
   Genes: fabI

69. Enoyl-[acyl-carrier-protein] reductase (NADPH) (n-C4:0), EC 2.3.1.86
   But-2-enoyl-[acyl-carrier protein] + H+ + NADPH => Butyryl-ACP (n-C4:0ACP) + NADP+  (cytosol)
   Genes: fabI

70. D-alanine-D-alanine ligase (reversible), EC 6.3.2.4
   2 D-Alanine + ATP <=> ADP + D-Alanyl-D-alanine + H+ + Phosphate  (cytosol)
   Genes: S58_RS09600 or S58_RS23500

71. UDP-N-acetylmuramoyl-L-alanyl-D-glutamyl-meso-2,6-diaminopimeloyl-D-alanyl-D-alanine synthetase, EC 6.3.2.10
   D-Alanyl-D-alanine + ATP + UDP-N-acetylmuramoyl-L-alanyl-D-gamma-glutamyl-meso-2,6-diaminopimelate => ADP + H+ + Phosphate + UDP-N-acetylmuramoyl-L-alanyl-D-glutamyl-meso-2,6-diaminopimeloyl-D-alanyl-D-alanine  (cytosol)
   Genes: S58_RS09565

72. Phospho-N-acetylmuramoyl-pentapeptide-transferase (meso-2,6-diaminopimelate), EC 2.7.8.13
   Undecaprenyl phosphate + UDP-N-acetylmuramoyl-L-alanyl-D-glutamyl-meso-2,6-diaminopimeloyl-D-alanyl-D-alanine => Undecaprenyl-diphospho-N-acetylmuramoyl-L-alanyl-D-glutamyl-meso-2,6-diaminopimeloyl-D-alanyl-D-alanine + UMP  (cytosol)
   Genes: mraY

73. UDP-N-acetylglucosamine-N-acetylmuramyl-(pentapeptide)pyrophosphoryl-undecaprenol N-acetylglucosamine transferase, EC 2.4.1.227
   UDP-N-acetyl-D-glucosamine + Undecaprenyl-diphospho-N-acetylmuramoyl-L-alanyl-D-glutamyl-meso-2,6-diaminopimeloyl-D-alanyl-D-alanine => H+ + Undecaprenyl-diphospho-N-acetylmuramoyl-(N-acetylglucosamine)-L-ala-D-glu-meso-2,6-diaminopimeloyl-D-ala-D-ala + UDP  (cytosol)
   Genes: murG

74. Ethanolamine ammonia-lyase, EC 4.3.1.7
   Ethanolamine => Acetaldehyde + Ammonium  (cytosol)
   Genes: (S58_RS20865 and eutC) or (eutC and S58_RS27435)

75. Fatty-acid-CoA ligase (decanoate transport via vectoral Co-A coupling)
   ATP [cytosol] + CoA [cytosol] + Decanoate (n-C10:0) [periplasm] + H+ [periplasm] => AMP [cytosol] + Decanoyl-CoA (n-C10:0CoA) [cytosol] + H+ [cytosol] + Diphosphate [cytosol]
   Genes: S58_RS03450 or S58_RS05065 or S58_RS06730 or S58_RS24670 or S58_RS26395 or S58_RS34055

76. Fatty-acid-CoA thioesterase (decanoate), EC 3.1.2.2
   Decanoyl-CoA (n-C10:0CoA) + H2O => CoA + Decanoate (n-C10:0) + H+  (cytosol)
   Genes: tesB

77. Fatty-acid-CoA ligase (dodecanoate transport via vectoral Co-A coupling)
   ATP [cytosol] + CoA [cytosol] + Dodecanoate (n-C12:0) [periplasm] + H+ [periplasm] => AMP [cytosol] + Dodecanoyl-CoA (n-C12:0CoA) [cytosol] + H+ [cytosol] + Diphosphate [cytosol]
   Genes: S58_RS03450 or S58_RS05065 or S58_RS06730 or S58_RS24670 or S58_RS26395 or S58_RS34055

78. Fatty-acid-CoA thioesterase (dodecanoate), EC 3.1.2.2
   Dodecanoyl-CoA (n-C12:0CoA) + H2O => CoA + Dodecanoate (n-C12:0) + H+  (cytosol)
   Genes: tesB

79. Fatty-acid-CoA ligase (tetradecanoate transport via vectoral Co-A coupling)
   ATP [cytosol] + CoA [cytosol] + H+ [periplasm] + Tetradecanoate (n-C14:0) [periplasm] => AMP [cytosol] + H+ [cytosol] + Diphosphate [cytosol] + Tetradecanoyl-CoA (n-C14:0CoA) [cytosol]
   Genes: S58_RS03450 or S58_RS05065 or S58_RS06730 or S58_RS24670 or S58_RS26395 or S58_RS34055

80. Fatty-acid-CoA thioesterase (tetradecanoate), EC 3.1.2.2
   H2O + Tetradecanoyl-CoA (n-C14:0CoA) => CoA + H+ + Tetradecanoate (n-C14:0)  (cytosol)
   Genes: tesB or S58_RS27710

81. Fatty-acid-CoA ligase (tetradecenoate transport via vectoral Co-A coupling)
   ATP [cytosol] + CoA [cytosol] + H+ [periplasm] + Tetradecenoate (n-C14:1) [periplasm] => AMP [cytosol] + H+ [cytosol] + Diphosphate [cytosol] + Tetradecenoyl-CoA (n-C14:1CoA) [cytosol]
   Genes: S58_RS03450 or S58_RS05065 or S58_RS24670 or S58_RS26395 or S58_RS34055

82. Fatty-acid-CoA thioesterase (tetradecenoate)
   H2O + Tetradecenoyl-CoA (n-C14:1CoA) => CoA + H+ + Tetradecenoate (n-C14:1)  (cytosol)
   Genes: tesB

83. Fatty-acid-CoA ligase (hexadecanoate transport via vectoral Co-A coupling)
   ATP [cytosol] + CoA [cytosol] + H+ [periplasm] + Hexadecanoate (n-C16:0) [periplasm] => AMP [cytosol] + H+ [cytosol] + Palmitoyl-CoA (n-C16:0CoA) [cytosol] + Diphosphate [cytosol]
   Genes: S58_RS03450 or S58_RS05065 or S58_RS06730 or S58_RS24670 or S58_RS26395 or S58_RS34055

84. Fatty-acid-CoA thioesterase (hexadecanoate), EC 3.1.2.22
   H2O + Palmitoyl-CoA (n-C16:0CoA) => CoA + H+ + Hexadecanoate (n-C16:0)  (cytosol)
   Genes: tesB or S58_RS27710

85. Fatty-acid-CoA ligase (hexadecenoate transport via vectoral Co-A coupling)
   ATP [cytosol] + CoA [cytosol] + H+ [periplasm] + Hexadecenoate (n-C16:1) [periplasm] => AMP [cytosol] + H+ [cytosol] + Hexadecenoyl-CoA (n-C16:1CoA) [cytosol] + Diphosphate [cytosol]
   Genes: S58_RS03450 or S58_RS05065 or S58_RS24670 or S58_RS26395 or S58_RS34055

86. Fatty-acid-CoA thioesterase (hexadecenoate)
   H2O + Hexadecenoyl-CoA (n-C16:1CoA) => CoA + H+ + Hexadecenoate (n-C16:1)  (cytosol)
   Genes: tesB or S58_RS27710

87. Fatty-acid-CoA ligase (octadecanoate transport via vectoral Co-A coupling)
   ATP [cytosol] + CoA [cytosol] + H+ [periplasm] + Octadecanoate (n-C18:0) [periplasm] => AMP [cytosol] + H+ [cytosol] + Diphosphate [cytosol] + Stearoyl-CoA (n-C18:0CoA) [cytosol]
   Genes: S58_RS03450 or S58_RS05065 or S58_RS24670 or S58_RS26395 or S58_RS34055

88. Fatty-acid-CoA thioesterase (octadecanoate), EC 3.1.2.2
   H2O + Stearoyl-CoA (n-C18:0CoA) => CoA + H+ + Octadecanoate (n-C18:0)  (cytosol)
   Genes: tesB

89. Fatty-acid-CoA ligase (octadecenoate transport via vectoral Co-A coupling)
   ATP [cytosol] + CoA [cytosol] + H+ [periplasm] + Octadecenoate (n-C18:1) [periplasm] => AMP [cytosol] + H+ [cytosol] + Octadecenoyl-CoA (n-C18:1CoA) [cytosol] + Diphosphate [cytosol]
   Genes: S58_RS03450 or S58_RS05065 or S58_RS24670 or S58_RS26395 or S58_RS34055

90. Fatty-acid-CoA thioesterase (octadecenoate)
   H2O + Octadecenoyl-CoA (n-C18:1CoA) => CoA + H+ + Octadecenoate (n-C18:1)  (cytosol)
   Genes: tesB

91. Fatty-acid-CoA ligase (hexanoate transport via vectoral Co-A coupling)
   ATP [cytosol] + CoA [cytosol] + H+ [periplasm] + Hexanoate (n-C6:0) [periplasm] => AMP [cytosol] + H+ [cytosol] + Hexanoyl-CoA (n-C6:0CoA) [cytosol] + Diphosphate [cytosol]
   Genes: S58_RS03450 or S58_RS05065 or S58_RS06730 or S58_RS24670 or S58_RS26395 or S58_RS34055

92. Fatty-acid-CoA thioesterase (hexanoate)
   H2O + Hexanoyl-CoA (n-C6:0CoA) => CoA + H+ + Hexanoate (n-C6:0)  (cytosol)
   Genes: tesB

93. Fatty-acid-CoA ligase (octanoate transport via vectoral Co-A coupling)
   ATP [cytosol] + CoA [cytosol] + H+ [periplasm] + Octanoate (n-C8:0) [periplasm] => AMP [cytosol] + H+ [cytosol] + Octanoyl-CoA (n-C8:0CoA) [cytosol] + Diphosphate [cytosol]
   Genes: S58_RS03450 or S58_RS05065 or S58_RS06730 or S58_RS24670 or S58_RS26395 or S58_RS34055

94. Fatty-acid-CoA thioesterase (octanoate)
   H2O + Octanoyl-CoA (n-C8:0CoA) => CoA + H+ + Octanoate (n-C8:0)  (cytosol)
   Genes: tesB

95. Glucosamine-1-phosphate N-acetyltransferase, EC 2.3.1.157
   Acetyl-CoA + D-Glucosamine 1-phosphate => N-Acetyl-D-glucosamine 1-phosphate + CoA + H+  (cytosol)
   Genes: S58_RS12360 or glmU

96. UDP-N-acetylglucosamine diphosphorylase, EC 2.7.7.23
   N-Acetyl-D-glucosamine 1-phosphate + H+ + UTP => Diphosphate + UDP-N-acetyl-D-glucosamine  (cytosol)
   Genes: S58_RS12360 or glmU

97. UDP-N-acetylglucosamine 1-carboxyvinyltransferase, EC 2.5.1.7
   Phosphoenolpyruvate + UDP-N-acetyl-D-glucosamine => Phosphate + UDP-N-acetyl-3-O-(1-carboxyvinyl)-D-glucosamine  (cytosol)
   Genes: murA or murA

98. UDP-N-acetylenolpyruvoylglucosamine reductase, EC 1.3.1.98
   H+ + NADPH + UDP-N-acetyl-3-O-(1-carboxyvinyl)-D-glucosamine => NADP+ + UDP-N-acetylmuramate  (cytosol)
   Genes: murB

99. UDP-N-acetylmuramoyl-L-alanine synthetase, EC 6.3.2.8
   L-Alanine + ATP + UDP-N-acetylmuramate => ADP + H+ + Phosphate + UDP-N-acetylmuramoyl-L-alanine  (cytosol)
   Genes: murC

100. UDP-N-acetylmuramoyl-L-alanyl-D-glutamate synthetase, EC 6.3.2.9
   ATP + D-Glutamate + UDP-N-acetylmuramoyl-L-alanine => ADP + H+ + Phosphate + UDP-N-acetylmuramoyl-L-alanyl-D-glutamate  (cytosol)
   Genes: murD

101. UDP-N-acetylmuramoyl-L-alanyl-D-glutamyl-meso-2,6-diaminopimelate synthetase, EC 6.3.2.13
   Meso-2,6-Diaminoheptanedioate + ATP + UDP-N-acetylmuramoyl-L-alanyl-D-glutamate => ADP + H+ + Phosphate + UDP-N-acetylmuramoyl-L-alanyl-D-gamma-glutamyl-meso-2,6-diaminopimelate  (cytosol)
   Genes: S58_RS09560

102. Alpha-D-glucose cytidylyltransferase, EC 2.7.7.33
   CTP + D-Glucose 1-phosphate + H+ <=> Diphosphate + CDP-glucose  (cytosol)
   Genes: S58_RS13950

103. CDP glucose 4 6 dehydratase, EC 4.2.1.45
   CDP-glucose => H2O + CDP-4-dehydro-6-deoxy-D-glucose  (cytosol)

104. CDP 4 dehydro 6 deoxyglucose reductase
   H+ + NADH + CDP-4-dehydro-6-deoxy-D-glucose => H2O + NAD+ + CDP-4-dehydro-3-6-dideoxy-D-glucose  (cytosol)

105. CDP abequose synthase
   H+ + NADH + CDP-4-dehydro-3-6-dideoxy-D-glucose => NAD+ + CDP-abequose  (cytosol)

106. Abequosyl transferase
   CDP-abequose + Undecaprenyl diphosphate galactose-rhamnose-mannose => CDP + H+ + Undecaprenyl diphosphate galactose-rhamnose-mannose-abequose  (cytosol)

107. O-antigen Acetyl-Transferase
   Acetyl-CoA + Undecaprenyl diphosphate galactose-rhamnose-mannose-abequose => CoA + Undecaprenyl diphosphate galactose-rhamnose-mannose-abequose-acetyl  (cytosol)

108. Glucose-1-phosphate thymidylyltransferase, EC 2.7.7.24
   DTTP + D-Glucose 1-phosphate + H+ => DTDPglucose + Diphosphate  (cytosol)
   Genes: S58_RS13950

109. DTDPglucose 4,6-dehydratase, EC 4.2.1.46
   DTDPglucose => DTDP-4-dehydro-6-deoxy-D-glucose + H2O  (cytosol)
   Genes: S58_RS04240 or S58_RS04245 or S58_RS09730 or S58_RS12345 or S58_RS28160

110. DTDP-4-dehydrorhamnose 3,5-epimerase, EC 5.1.3.13
   DTDP-4-dehydro-6-deoxy-D-glucose => DTDP-4-dehydro-6-deoxy-L-mannose  (cytosol)
   Genes: S58_RS13975

111. DTDP-4-dehydrorhamnose reductase, EC 1.1.1.133
   DTDP-4-dehydro-6-deoxy-L-mannose + H+ + NADPH => DTDP-L-rhamnose + NADP+  (cytosol)

112. Rhamnosyl transferase
   DTDP-L-rhamnose + Undecaprenyl diphosphate galactose => DTDP + H+ + Undecaprenyl diphosphate galactose-rhamnose  (cytosol)

113. Mannosyl transferase
   GDP-D-mannose + Undecaprenyl diphosphate galactose-rhamnose => GDP + H+ + Undecaprenyl diphosphate galactose-rhamnose-mannose  (cytosol)

114. UTP-glucose-1-phosphate uridylyltransferase (irreversible), EC 2.7.7.9
   D-Glucose 1-phosphate + H+ + UTP => Diphosphate + UDPglucose  (cytosol)
   Genes: S58_RS05905

115. UDPglucose 6-dehydrogenase, EC 1.1.1.22
   H2O + 2 NAD+ + UDPglucose => 3 H+ + 2 NADH + UDP-D-glucuronate  (cytosol)
   Genes: S58_RS33650

116. Glutamine-fructose-6-phosphate transaminase, EC 2.6.1.16
   D-Fructose 6-phosphate + L-Glutamine => D-Glucosamine 6-phosphate + L-Glutamate  (cytosol)
   Genes: glmS

117. Phosphoglucosamine mutase, EC 5.4.2.10
   D-Glucosamine 1-phosphate <=> D-Glucosamine 6-phosphate  (cytosol)
   Genes: pgm or glmM or S58_RS33635

118. Glutamate racemase, EC 5.1.1.3
   D-Glutamate <=> L-Glutamate  (cytosol)
   Genes: murI

119. Murein D,D-carboxypeptidase (murein5px4p) (periplasm), EC 3.4.16.4
   H2O + Two disacharide linked murein units, pentapeptide crosslinked tetrapeptide (A2pm->D-ala) (middle of chain) => D-Alanine + Two disacharide linked murein units, tetrapeptide corsslinked tetrapeptide (A2pm->D-ala) (middle of chain)  (extracellular space)
   Genes: S58_RS05070

120. Murein D,D-carboxypeptidase (murein5px4px4p) (periplasm), EC 3.4.16.4
   H2O + Three disacharide linked murein units (pentapeptide crosslinked tetrapeptide (A2pm->D-ala) tetrapeptide corsslinked tetrapeptide (A2pm->D-ala)) (middle of chain) => D-Alanine + Three disacharide linked murein units (tetrapeptide crosslinked tetrapeptide (A2pm->D-ala) & tetrapeptide corsslinked tetrapeptide (A2pm->D-ala)) (middle of chain)  (extracellular space)
   Genes: S58_RS05070

121. Murein D,D-carboxypeptidase (murein5p5p) (periplasm), EC 3.4.16.4
   H2O + Two linked disacharide pentapeptide murein units (uncrosslinked, middle of chain) => D-Alanine + Two linked disacharide pentapeptide and tetrapeptide murein units (uncrosslinked, middle of chain)  (extracellular space)
   Genes: S58_RS05070

122. Murein D,D-carboxypeptidase (murein5p4p) (periplasm), EC 3.4.16.4
   H2O + Two linked disacharide pentapeptide and tetrapeptide murein units (uncrosslinked, middle of chain) => D-Alanine + Two linked disacharide tetrapeptide murein units (uncrosslinked, middle of chain)  (extracellular space)
   Genes: S58_RS05070

123. Murein D,D-carboxypeptidase (murein5p3p) (periplasm), EC 3.4.16.4
   H2O + Two linked disacharide pentapeptide and tripeptide murein units (uncrosslinked, middle of chain) => D-Alanine + Two linked disacharide tetrapeptide and tripeptide murein units (uncrosslinked, middle of chain)  (extracellular space)
   Genes: S58_RS05070

124. Myo-inositol 1-phosphatase, EC 3.1.3.25
   H2O + 1D-myo-Inositol 1-phosphate => Myo-Inositol + Phosphate  (cytosol)
   Genes: S58_RS06035 or S58_RS10365 or hisN

125. Undecaprenyl-diphosphatase
   H2O + Undecaprenyl diphosphate => H+ + Phosphate + Undecaprenyl phosphate  (cytosol)
   Genes: S58_RS00730

126. Undecaprenol-phosphate galactosephosphotransferase
   2 H+ + Undecaprenyl phosphate + UDPgalactose => UMP + Undecaprenyl diphosphate galactose  (cytosol)

127. Undecaprenyl phosphate 4-amino-4-deoxy L-arabinose synthase
   Undecaprenyl phosphate + Uridine 5''-diphospho-{beta}-4-deoxy-4-amino-L-arabinose => Undecaprenyl phosphate-4-amino-4-deoxy-L-arabinose + UDP  (cytosol)
   Genes: S58_RS02255 or S58_RS19360 or S58_RS30830 or S58_RS34115

128. GDP-mannose phyrophosphatase, EC 3.6.1.21
   GDP-D-mannose + H2O => GMP + 2 H+ + D-Mannose 1-phosphate  (cytosol)
   Genes: S58_RS26795

129. Mannose-1-phosphate guanylyltransferase (GDP), EC 2.7.7.22
   GDP + H+ + D-Mannose 1-phosphate => GDP-D-mannose + Phosphate  (cytosol)
   Genes: S58_RS00450 or S58_RS04430 or S58_RS12360 or S58_RS12415

Genes: fabA, S58_RS14695, fabZ, S58_RS11075, S58_RS16120, fabG, S58_RS22050, S58_RS32535, S58_RS34260, fabB, S58_RS16325, fabF, S58_RS03450, S58_RS11825, S58_RS16195, S58_RS20430, S58_RS09600, S58_RS23500, S58_RS15925, fabI, S58_RS20865, eutC, S58_RS27435, tesB, S58_RS27710, S58_RS05065, S58_RS06730, S58_RS24670, S58_RS26395, S58_RS34055, S58_RS12360, glmU, S58_RS13950, S58_RS05905, S58_RS26795, glmS, murI, S58_RS00450, S58_RS04430, S58_RS12415, S58_RS05070, S58_RS06035, S58_RS10365, hisN, mraY, pgm, glmM, S58_RS33635, S58_RS13975, S58_RS04240, S58_RS04245, S58_RS09730, S58_RS12345, S58_RS28160, S58_RS09560, murA, murG, murD, murC, murB, S58_RS00730, S58_RS33650, S58_RS09565, S58_RS02255, S58_RS19360, S58_RS30830, S58_RS34115

Subsystem: Cell Envelope Biosynthesis